# Glycerophospholipid metabolism - Vulpes lagopus (Arctic fox)
KEGG pathway vlg00564
Organism: Vulpes lagopus (Arctic fox) (Eukaryotes > Animals > Mammals > Carnivora)
Derived from the reference map by orthology, which does not show that the pathway is active here.
Class: Metabolism > Lipid metabolism

Phosphatidylcholine (PC) biosynthesis, choline => PC (module M00090, complete in this genome)
Step 1: Choline => Choline phosphate. ATP + Choline <=> ADP + Choline phosphate (R01021, EC 2.7.1.32). Catalysed by choline/ethanolamine kinase: CHKB (121490855), CHKA (121501495).
Step 2: Choline phosphate => CDP-choline. CTP + Choline phosphate <=> Diphosphate + CDP-choline (R01890, EC 2.7.7.15). Catalysed by choline-phosphate cytidylyltransferase: PCYT1B (121483587), PCYT1A (121491030).
Step 3: CDP-choline => Phosphatidylcholine. CDP-choline + 1,2-Diacyl-sn-glycerol <=> CMP + Phosphatidylcholine (R01321, EC 2.7.8.2). Catalysed by diacylglycerol cholinephosphotransferase: CHPT1 (121481198); choline/ethanolamine phosphotransferase: CEPT1 (121486686).

Phosphatidylcholine (PC) biosynthesis, PE => PC (module M00091, complete in this genome)
Step 1: Phosphatidylethanolamine => Phosphatidyl-N-methylethanolamine. S-Adenosyl-L-methionine + Phosphatidylethanolamine <=> S-Adenosyl-L-homocysteine + Phosphatidyl-N-methylethanolamine (R02056, EC 2.1.1.17). Catalysed by phosphatidylethanolamine/phosphatidyl-N-methylethanolamine N-methyltransferase: PEMT (121500595).
Step 2: Phosphatidyl-N-methylethanolamine => Phosphatidyl-N-dimethylethanolamine. S-Adenosyl-L-methionine + Phosphatidyl-N-methylethanolamine <=> S-Adenosyl-L-homocysteine + Phosphatidyl-N-dimethylethanolamine (R03424, EC 2.1.1.71). Catalysed by phosphatidylethanolamine/phosphatidyl-N-methylethanolamine N-methyltransferase: PEMT.
Step 3: Phosphatidyl-N-dimethylethanolamine => Phosphatidylcholine. S-Adenosyl-L-methionine + Phosphatidyl-N-dimethylethanolamine <=> S-Adenosyl-L-homocysteine + Phosphatidylcholine (R01320, EC 2.1.1.71). Catalysed by phosphatidylethanolamine/phosphatidyl-N-methylethanolamine N-methyltransferase: PEMT.

Phosphatidylethanolamine (PE) biosynthesis, ethanolamine => PE (module M00092, complete in this genome)
Step 1: Ethanolamine => Ethanolamine phosphate. ATP + Ethanolamine <=> ADP + Ethanolamine phosphate (R01468, EC 2.7.1.82). Catalysed by ethanolamine kinase: ETNK1 (121479949), ETNK2 (121501320); choline/ethanolamine kinase: CHKB, CHKA.
Step 2: Ethanolamine phosphate => CDP-ethanolamine. CTP + Ethanolamine phosphate <=> Diphosphate + CDP-ethanolamine (R02038, EC 2.7.7.14). Catalysed by ethanolamine-phosphate cytidylyltransferase: PCYT2 (121473891).
Step 3: CDP-ethanolamine => Phosphatidylethanolamine. CDP-ethanolamine + 1,2-Diacyl-sn-glycerol <=> CMP + Phosphatidylethanolamine (R02057, EC 2.7.8.1). Catalysed by ethanolaminephosphotransferase: SELENOI (121490778); choline/ethanolamine phosphotransferase: CEPT1.

Phosphatidylethanolamine (PE) biosynthesis, PA => PS => PE (module M00093, partly present)
Step 1: Phosphatidate => CDP-diacylglycerol. CTP + Phosphatidate <=> Diphosphate + CDP-diacylglycerol (R01799, EC 2.7.7.41). Catalysed by phosphatidate cytidylyltransferase: CDS2 (121477776), CDS1 (121493368).
Step 2: CDP-diacylglycerol => Phosphatidylserine. Reaction R01800. No gene is listed for this step.
Step 3: Phosphatidylserine => Phosphatidylethanolamine. Phosphatidylserine <=> Phosphatidylethanolamine + CO2 (R02055, EC 4.1.1.65). Catalysed by phosphatidylserine decarboxylase: PISD (121475793).

Further reactions
* Choline => Acetylcholine. Acetyl-CoA + Choline <=> CoA + Acetylcholine (R01023, EC 2.3.1.6). Catalysed by choline O-acetyltransferase: CHAT (121485195).
* Acetylcholine => Choline. Acetylcholine + H2O <=> Choline + Acetate (R01026, EC 3.1.1.7). Catalysed by acetylcholinesterase: ACHE (121486805).
* Choline phosphate => Choline. Choline phosphate + H2O <=> Choline + Orthophosphate (R06871, EC 3.1.3.75). Catalysed by phosphoethanolamine/phosphocholine phosphatase: PHOSPHO1 (121473394).
* Phosphatidylcholine => Phosphatidate. Phosphatidylcholine + H2O <=> Phosphatidate + Choline (R01310, EC 3.1.4.4). Catalysed by phospholipase D1/2: PLD1 (121477350), PLD2 (121500703); phospholipase D3/4: PLD3 (121484015), PLD4 (121493421).
* Phosphatidate => 1,2-Diacyl-sn-glycerol. Phosphatidate + H2O <=> 1,2-Diacyl-sn-glycerol + Orthophosphate (R02239, EC 3.1.3.4). Catalysed by phospholipid phosphatase: PLPP2 (121494910), PLPP1 (121496855), PLPP3 (121499447); phosphatidate phosphatase LPIN: LPIN3 (121477890), LPIN2 (121485612), LPIN1 (121491470); diacylglycerol diphosphate phosphatase / phosphatidate phosphatase: PLPP4 (121484942), PLPP5 (121489606).
* 1,2-Diacyl-sn-glycerol => Phosphatidate. ATP + 1,2-Diacyl-sn-glycerol <=> ADP + Phosphatidate (R02240, EC 2.7.1.107). Catalysed by diacylglycerol kinase (ATP): DGKE (121473597), DGKB (121475114), DGKH (121476828), DGKG (121477516), DGKK (121483480), DGKQ (121489340), DGKI (121490011), DGKA (121491259), DGKD (121498248), DGKZ (121501515).
* Phosphatidylcholine => 1-Acyl-sn-glycero-3-phosphocholine. Phosphatidylcholine + H2O <=> 1-Acyl-sn-glycero-3-phosphocholine + Fatty acid (R01315, EC 3.1.1.4). Catalysed by secretory phospholipase A2: PLA2G3 (121475358), PLA2G1B (121475858), PLA2G12B (121486350), 121488235, PLA2G12A (121493163), PLA2G2F (121496524), 121496530, PLA2G2C (121496555), 121496628, 121498109; phospholipase B1, membrane-associated: PLB1 (121491875); cytosolic phospholipase A2: PLA2G4A (121473357), PLA2G4F (121477473), 121484241, PLA2G4D (121485280), PLA2G4E (121485788); calcium-independent phospholipase A2: PLA2G6 (121491290); HRAS-like suppressor 3: 121471756, PLAAT3 (121501811).
* 1-Acyl-sn-glycero-3-phosphocholine => Phosphatidylcholine. Acyl-CoA + 1-Acyl-sn-glycero-3-phosphocholine <=> CoA + Phosphatidylcholine (R01318, EC 2.3.1.23). Catalysed by lysophosphatidylcholine acyltransferase / lyso-PAF acetyltransferase: LPCAT1 (121477534), LPCAT2 (121497872); lysophospholipid acyltransferase: LPCAT4 (121484598); lysophospholipid acyltransferase 5: LPCAT3 (121479931).
* Phosphatidylcholine => 2-Acyl-sn-glycero-3-phosphocholine. Phosphatidylcholine + H2O <=> 2-Acyl-sn-glycero-3-phosphocholine + Fatty acid (R01316, EC 3.1.1.32). Catalysed by HRAS-like suppressor 3: 121471756, PLAAT3.
* Phosphatidylcholine => 1-Acyl-sn-glycero-3-phosphocholine. Phosphatidylcholine + Sterol <=> 1-Acyl-sn-glycero-3-phosphocholine + Steryl ester (R02114, EC 2.3.1.43). Catalysed by lecithin-cholesterol acyltransferase: LCAT (121499329).
* 1-Acyl-sn-glycero-3-phosphocholine => sn-Glycero-3-phosphocholine. 1-Acyl-sn-glycero-3-phosphocholine + H2O <=> sn-Glycero-3-phosphocholine + Fatty acid (R02746, EC 3.1.1.5). Catalysed by lysophospholipase I: LYPLA1 (121499058); lysophospholipase III: PLA2G15 (121500717); phospholipase B1, membrane-associated: PLB1; lysophospholipid hydrolase: PNPLA7 (121472764), PNPLA6 (121494920).
* sn-Glycero-3-phosphocholine => sn-Glycerol 3-phosphate + Choline. sn-Glycero-3-phosphocholine + H2O <=> Choline + sn-Glycerol 3-phosphate (R01030, EC 3.1.4.2). Catalysed by glycerophosphocholine phosphodiesterase GPCPD1: GPCPD1 (121477797), 121488974; glycerophosphocholine phosphodiesterase: GDPD5 (121476336).
* sn-Glycerol 3-phosphate <=> Glycerone phosphate. sn-Glycerol 3-phosphate + NAD+ <=> Glycerone phosphate + NADH + H+ (R00842, EC 1.1.1.8). Catalysed by glycerol-3-phosphate dehydrogenase (NAD+): GPD1L (121478788), GPD1 (121479754).
* Glycerone phosphate => Acylglycerone phosphate. Acyl-CoA + Glycerone phosphate <=> CoA + Acylglycerone phosphate (R01013, EC 2.3.1.42). Catalysed by glyceronephosphate O-acyltransferase: 121472310, GNPAT (121487474).
* 1-Acyl-sn-glycerol 3-phosphate => Phosphatidate. Phosphatidate + CoA <=> 1-Acyl-sn-glycerol 3-phosphate + Acyl-CoA (R02241, EC 2.3.1.51). Catalysed by lysophosphatidate acyltransferase: AGPAT2 (121472674), AGPAT1 (121476193); lysocardiolipin and lysophospholipid acyltransferase: LCLAT1 (121490856); lysophospholipid acyltransferase 1/2: MBOAT2 (121491698), MBOAT1 (121500542); lysophosphatidic acid acyltransferase / lysophosphatidylinositol acyltransferase: AGPAT3 (121479506), AGPAT4 (121484096); lysophosphatidiate acyltransferase: AGPAT5 (121489262).
* sn-Glycerol 3-phosphate <=> Glycerone phosphate. sn-Glycerol 3-phosphate + FAD <=> Glycerone phosphate + FADH2 (R00848, EC 1.1.5.3). Catalysed by glycerol-3-phosphate dehydrogenase: GPD2 (121471293).
* sn-Glycerol 3-phosphate => 1-Acyl-sn-glycerol 3-phosphate. sn-Glycerol 3-phosphate + Acyl-CoA <=> 1-Acyl-sn-glycerol 3-phosphate + CoA (R00851, EC 2.3.1.15). Catalysed by glycerol-3-phosphate O-acyltransferase 1/2: GPAM (121485618), GPAT2 (121491277); glycerol-3-phosphate O-acyltransferase 3/4: GPAT4 (121489214), GPAT3 (121493880).
* CDP-glycerol => sn-Glycerol 3-phosphate. CDP-glycerol + H2O <=> CMP + sn-Glycerol 3-phosphate (R00855, EC 3.6.1.16). Catalysed by manganese-dependent ADP-ribose/CDP-alcohol diphosphatase: ADPRM (121499597).
* Phosphatidylcholine => Phosphatidylserine. Phosphatidylcholine + L-Serine <=> Phosphatidylserine + Choline (R07377). Catalysed by phosphatidylserine synthase 1: PTDSS1 (121498841).
* Phosphatidylserine => 2-Acyl-sn-glycero-3-phosphoserine. Phosphatidylserine + H2O <=> 2-Acyl-sn-glycero-3-phosphoserine + Fatty acid (R04034, EC 3.1.1.111, 3.1.1.32). Catalysed by phosphatidylserine sn-1 acylhydrolase: PLA1A (121484433); HRAS-like suppressor 3: 121471756, PLAAT3.
* 2-Acyl-sn-glycero-3-phosphocholine => sn-Glycero-3-phosphocholine. 2-Acyl-sn-glycero-3-phosphocholine + H2O <=> sn-Glycero-3-phosphocholine + Fatty acid (R02747, EC 3.1.1.5). Catalysed by lysophospholipase II: 121483953, LYPLA2 (121496624); phospholipase B1, membrane-associated: PLB1; lysophospholipid hydrolase: PNPLA7, PNPLA6.
* Phosphatidylethanolamine => Phosphatidate. Phosphatidylethanolamine + H2O <=> Ethanolamine + Phosphatidate (R02051, EC 3.1.4.4). Catalysed by phospholipase D1/2: PLD1, PLD2; phospholipase D3/4: PLD3, PLD4.
* Phosphatidylethanolamine => Ethanolamine phosphate + 1,2-Diacyl-sn-glycerol. Phosphatidylethanolamine + H2O <=> 1,2-Diacyl-sn-glycerol + Ethanolamine phosphate (R02052, EC 3.1.4.62). Catalysed by sphingomyelin synthase / ceramide phosphoethanolamine synthase / phosphatidylethanolamine phospholipase C: SGMS1 (121475421), SGMS2 (121493772); ceramide phosphoethanolamine synthase / phosphatidylethanolamine phospholipase C: SAMD8 (121487468).
* Ethanolamine phosphate => Acetaldehyde. Ethanolamine phosphate + H2O <=> Acetaldehyde + Ammonia + Orthophosphate (R00748, EC 4.2.3.2). Catalysed by ethanolamine-phosphate phospho-lyase: ETNPPL (121493274).
* Ethanolamine phosphate => Ethanolamine. Ethanolamine phosphate + H2O <=> Ethanolamine + Orthophosphate (R06870, EC 3.1.3.75). Catalysed by phosphoethanolamine/phosphocholine phosphatase: PHOSPHO1.
* Phosphatidylethanolamine => 1-Acyl-sn-glycero-3-phosphoethanolamine. Phosphatidylethanolamine + H2O <=> 1-Acyl-sn-glycero-3-phosphoethanolamine + Fatty acid (R02053, EC 3.1.1.4). Catalysed by secretory phospholipase A2: PLA2G3, PLA2G1B, PLA2G12B, 121488235, PLA2G12A, PLA2G2F, 121496530, PLA2G2C, 121496628, 121498109; phospholipase B1, membrane-associated: PLB1; cytosolic phospholipase A2: PLA2G4A, PLA2G4F, 121484241, PLA2G4D, PLA2G4E; calcium-independent phospholipase A2: PLA2G6; HRAS-like suppressor 3: 121471756, PLAAT3.
* 1-Acyl-sn-glycero-3-phosphoethanolamine => sn-Glycero-3-phosphoethanolamine. 1-Acyl-sn-glycero-3-phosphoethanolamine + H2O <=> Fatty acid + sn-Glycero-3-phosphoethanolamine (R03416, EC 3.1.1.5). Catalysed by lysophospholipase I: LYPLA1; phospholipase B1, membrane-associated: PLB1; lysophospholipid hydrolase: PNPLA7, PNPLA6.
* sn-Glycero-3-phosphoethanolamine => Ethanolamine + sn-Glycerol 3-phosphate. sn-Glycero-3-phosphoethanolamine + H2O <=> Ethanolamine + sn-Glycerol 3-phosphate (R01470, EC 3.1.4.2). Catalysed by glycerophosphocholine phosphodiesterase GPCPD1: GPCPD1, 121488974; glycerophosphocholine phosphodiesterase: GDPD5.
* 1-Acyl-sn-glycero-3-phosphoethanolamine => Phosphatidylethanolamine. Phosphatidylethanolamine + CoA <=> 1-Acyl-sn-glycero-3-phosphoethanolamine + Acyl-CoA (R04480, EC 2.3.1.23). Catalysed by lysophospholipid acyltransferase: LPCAT4; lysophospholipid acyltransferase 5: LPCAT3; lysophospholipid acyltransferase 1/2: MBOAT2, MBOAT1.
* Phosphatidylethanolamine => 2-Acyl-sn-glycero-3-phosphoethanolamine. Phosphatidylethanolamine + H2O <=> 2-Acyl-sn-glycero-3-phosphoethanolamine + Fatty acid (R02054, EC 3.1.1.32). Catalysed by HRAS-like suppressor 3: 121471756, PLAAT3.
* 2-Acyl-sn-glycero-3-phosphoethanolamine => sn-Glycero-3-phosphoethanolamine. 2-Acyl-sn-glycero-3-phosphoethanolamine + H2O <=> Fatty acid + sn-Glycero-3-phosphoethanolamine (R03417, EC 3.1.1.5). Catalysed by lysophospholipase II: 121483953, LYPLA2; phospholipase B1, membrane-associated: PLB1; lysophospholipid hydrolase: PNPLA7, PNPLA6.
* Phosphatidylethanolamine => Phosphatidylserine. Phosphatidylethanolamine + L-Serine <=> Phosphatidylserine + Ethanolamine (R07376, EC 2.7.8.29). Catalysed by phosphatidylserine synthase 2: PTDSS2 (121501694).
* CDP-diacylglycerol => Phosphatidylglycerophosphate. CDP-diacylglycerol + sn-Glycerol 3-phosphate <=> CMP + Phosphatidylglycerophosphate (R01801, EC 2.7.8.5). Catalysed by CDP-diacylglycerol---glycerol-3-phosphate 3-phosphatidyltransferase: PGS1 (121474029).
* CDP-diacylglycerol + Phosphatidylglycerol => Cardiolipin. Phosphatidylglycerol + CDP-diacylglycerol <=> Cardiolipin + CMP (R02030, EC 2.7.8.41). Catalysed by cardiolipin synthase (CMP-forming): CRLS1 (121477673).
* Monolysocardiolipin => Cardiolipin. Acyl-CoA + Monolysocardiolipin <=> CoA + Cardiolipin (R09037, EC 2.3.1.-). Catalysed by monolysocardiolipin acyltransferase: TAFAZZIN (121483189); lysocardiolipin and lysophospholipid acyltransferase: LCLAT1.
* CDP-diacylglycerol => 1-Phosphatidyl-D-myo-inositol. CDP-diacylglycerol + myo-Inositol <=> CMP + 1-Phosphatidyl-D-myo-inositol (R01802, EC 2.7.8.11). Catalysed by CDP-diacylglycerol--inositol 3-phosphatidyltransferase: CDIPT (121487989).
* 1-Acylglycerophosphoinositol => 1-Phosphatidyl-D-myo-inositol. Acyl-CoA + 1-Acylglycerophosphoinositol <=> CoA + 1-Phosphatidyl-D-myo-inositol (R09034, EC 2.3.1.-). Catalysed by lysocardiolipin and lysophospholipid acyltransferase: LCLAT1; lysophospholipid acyltransferase 7: MBOAT7 (121484311); lysophosphatidic acid acyltransferase / lysophosphatidylinositol acyltransferase: AGPAT3, AGPAT4.
* 1-Acyl-sn-glycero-3-phosphoserine => Phosphatidylserine. Acyl-CoA + 1-Acyl-sn-glycero-3-phosphoserine <=> CoA + Phosphatidylserine (R09035, EC 2.3.1.-). Catalysed by lysophospholipid acyltransferase: LPCAT4; lysophospholipid acyltransferase 5: LPCAT3; lysophospholipid acyltransferase 1/2: MBOAT2, MBOAT1.
* 1-Acyl-sn-glycero-3-phosphoglycerol => Phosphatidylglycerol. Acyl-CoA + 1-Acyl-sn-glycero-3-phosphoglycerol <=> CoA + Phosphatidylglycerol (R09036, EC 2.3.1.-). Catalysed by lysophosphatidylcholine acyltransferase / lyso-PAF acetyltransferase: LPCAT1, LPCAT2; lysophospholipid acyltransferase: LPCAT4; lysocardiolipin and lysophospholipid acyltransferase: LCLAT1; lysophosphatidylglycerol acyltransferase 1: LPGAT1 (121492196).

Modules complete in this genome
* Phosphatidylcholine (PC) biosynthesis, choline => PC (M00090)
* Phosphatidylcholine (PC) biosynthesis, PE => PC (M00091)
* Phosphatidylethanolamine (PE) biosynthesis, ethanolamine => PE (M00092)
